Solute transport > primary active transport > ABC superfamily > ABC1 family
Zea mays, MapMan bin assignment (PLAZA 5.0)

Identifier: 24.1.3.1
Parent bin: Solute transport > primary active transport > ABC superfamily
Child terms with annotated genes: Solute transport > primary active transport > ABC superfamily > ABC1 family > subfamily ABCB transporter (28); Solute transport > primary active transport > ABC superfamily > ABC1 family > subfamily ABCC transporter (15); Solute transport > primary active transport > ABC superfamily > ABC1 family > subfamily ABCD transporter (3)

Solute transport > primary active transport > ABC superfamily > ABC1 family > subfamily ABCB transporter (28):
- LOC103651638 (ABC transporter B family member 11)
- LOC103652531 (ABC transporter B family member 9)
- LOC103651302 (ABC transporter B family member 5)
- LOC103650065 (ABC transporter B family member 21)
- LOC103632317 (ABC transporter B family member 28)
- LOC118476746 (putative ABC transporter B family member 8)
- LOC103642112 (ABC transporter B family member 19-like)
- LOC103646496 (ABC transporter B family member 29, chloroplastic)
- LOC103650860 (ABC transporter B family member 26, chloroplastic)
- LOC103644583 (ABC transporter B family member 20)
- LOC103641772 (ABC transporter B family member 15)
- LOC103635287 (ABC transporter B family member 11)
- LOC100194270 (uncharacterized LOC100194270)
- LOC100384057 (PGP1)
- LOC103650682 (ABC transporter B family member 20)
- LOC100383541 (uncharacterized LOC100383541)
- LOC103634613 (ABC transporter B family member 25, mitochondrial)
- LOC103645864 (ABC transporter B family member 19)
- LOC103647342 (ABC transporter B family member 21)
- LOC100382746 (uncharacterized LOC100382746)
- LOC103646847 (ABC transporter B family member 19)
- Zm00001eb416190
- LOC103635286 (ABC transporter B family member 11)
- LOC103636202 (ABC transporter B family member 4)
- LOC100285409 (ATP-binding cassette sub-family B member 10)
- LOC103654853 (putative multidrug resistance protein)
- LOC100191944 (uncharacterized LOC100191944)
- LOC103627277 (putative multidrug resistance protein)

Solute transport > primary active transport > ABC superfamily > ABC1 family > subfamily ABCC transporter (15):
LOC100125659, LOC100274005, LOC100274125, LOC100381832, LOC103635154, LOC103637972, LOC103642016, LOC103645927, LOC103646012, LOC103648828, LOC109941151, LOC109941983, LOC542680, Zm00001eb314440, Zm00001eb428300

Solute transport > primary active transport > ABC superfamily > ABC1 family > subfamily ABCD transporter (3):
- LOC100279858 (uncharacterized LOC100279858)
- LOC100383831 (uncharacterized LOC100383831)
- LOC100502226 (uncharacterized LOC100502226)
